Multi-process regulation > calcium-dependent signalling > CBL-CIPK calcium sensor and kinase complex
Secale cereale, MapMan bin assignment (PLAZA 5.0)

Identifier: 27.7.6
Parent bin: Multi-process regulation > calcium-dependent signalling
Child terms with annotated genes: Multi-process regulation > calcium-dependent signalling > CBL-CIPK calcium sensor and kinase complex > calcium sensor (CBL) (12); Multi-process regulation > calcium-dependent signalling > CBL-CIPK calcium sensor and kinase complex > CBL-dependent protein kinase (CIPK) (39)

Multi-process regulation > calcium-dependent signalling > CBL-CIPK calcium sensor and kinase complex > calcium sensor (CBL) (12):
GWHGASIY025274, GWHGASIY002916, GWHGASIY013059, GWHGASIY015013, GWHGASIY018627, GWHGASIY003448, GWHGASIY042024, GWHGASIY004749, GWHGASIY023021, GWHGASIY030313, GWHGASIY024583, GWHGASIY002841

Multi-process regulation > calcium-dependent signalling > CBL-CIPK calcium sensor and kinase complex > CBL-dependent protein kinase (CIPK) (39):
GWHGASIY000938, GWHGASIY000942, GWHGASIY000943, GWHGASIY001004, GWHGASIY001005, GWHGASIY001006, GWHGASIY001757, GWHGASIY003887, GWHGASIY004344, GWHGASIY006393, GWHGASIY006545, GWHGASIY007132, GWHGASIY008079, GWHGASIY008140, GWHGASIY008298, GWHGASIY008662, GWHGASIY010477, GWHGASIY014229, GWHGASIY014231, GWHGASIY016017, GWHGASIY016018, GWHGASIY016424, GWHGASIY017373, GWHGASIY019232, GWHGASIY019295,
GWHGASIY019329, GWHGASIY019935, GWHGASIY024618, GWHGASIY025497, GWHGASIY026348, GWHGASIY026349, GWHGASIY028147, GWHGASIY030607, GWHGASIY031263, GWHGASIY031439, GWHGASIY038929, GWHGASIY040154, GWHGASIY040158, GWHGASIY040207
